Organism: Pseudoalteromonas peptidolytica F12-50-A1. Proteins placed by automatic annotation (unreviewed entries).

Sub-pathway: L-homoserine from L-aspartate
Step 1 of 3: aspartate kinase (EC 2.7.2.4). Genes: lysC (PPEP_a3830, A0A8I0MWA9), PPEP_a1521 (A0A8I0MX65), lysC (PPEP_a0489, A0A8I0T2P2)
  L-aspartate + ATP = 4-phospho-L-aspartate + ADP [RHEA:23776]
Step 1 of 3: aspartate kinase (EC 2.7.2.4); homoserine dehydrogenase (EC 1.1.1.3). Genes: thrA (PPEP_a0379, A0A8I0MTD8), metL (PPEP_a1495, A0A8I0MXD4)
  L-aspartate + ATP = 4-phospho-L-aspartate + ADP [RHEA:23776]
  L-homoserine + NAD(+) = L-aspartate 4-semialdehyde + NADH + H(+) [RHEA:15757]
  L-homoserine + NADP(+) = L-aspartate 4-semialdehyde + NADPH + H(+) [RHEA:15761]
Step 2 of 3: aspartate-semialdehyde dehydrogenase (EC 1.2.1.11). Genes: asd (PPEP_a3920, A0A8I0T4G8), asd (PPEP_b0630, A0A8I0T6X8)
  L-aspartate 4-semialdehyde + phosphate + NADP(+) = 4-phospho-L-aspartate + NADPH + H(+) [RHEA:24284]

Sub-pathway: O-succinyl-L-homoserine from L-homoserine
Step 1 of 1: homoserine O-succinyltransferase (EC 2.3.1.46). Genes: metA (PPEP_a3984, A0A8I0MWZ0)
  L-homoserine + succinyl-CoA = O-succinyl-L-homoserine + CoA [RHEA:22008]

Pathway: L-methionine biosynthesis via de novo pathway (amino-acid biosynthesis) in Pseudoalteromonas peptidolytica F12-50-A1.
